DTMP biosynthesis via salvage pathway in Vibrio maritimus

Class: Pyrimidine metabolism. Proteins placed by automatic annotation (unreviewed entries).

Sub-pathway: dTMP from thymine
Step 1 of 2: thymidine phosphorylase (EC 2.4.2.4); pyrimidine-nucleoside phosphorylase (EC 2.4.2.2). Genes: deoA (JCM19240_6295, A0A090T118)
  thymidine + phosphate = 2-deoxy-alpha-D-ribose 1-phosphate + thymine [RHEA:16037]
